MapMan bin: RNA processing > mRNA silencing > miRNA pathway > miRNA degradation > uridylyltransferase (URT1)
Species: Physcomitrium patens
Database: MapMan bin assignment (MapMan store resource 542)
Identifier: 16.5.2.3.2
Parent bin: RNA processing > mRNA silencing > miRNA pathway > miRNA degradation

Genes assigned to this bin (1):
- pp3c2_23720v3.1
